MapMan bin: Protein modification > phosphorylation > protein serine/threonine phosphatase superfamily > PPP Fe-Zn-dependent phosphatase families > PP4-class phosphatase complex
Species: Oryza sativa Kitaake
Database: MapMan bin assignment (PLAZA 5.0)
Identifier: 18.4.25.1.3
Parent bin: Protein modification > phosphorylation > protein serine/threonine phosphatase superfamily > PPP Fe-Zn-dependent phosphatase families
Child terms with annotated genes: Protein modification > phosphorylation > protein serine/threonine phosphatase superfamily > PPP Fe-Zn-dependent phosphatase families > PP4-class phosphatase complex > catalytic component PP4c (1); Protein modification > phosphorylation > protein serine/threonine phosphatase superfamily > PPP Fe-Zn-dependent phosphatase families > PP4-class phosphatase complex > regulatory component PP4R2L (1); Protein modification > phosphorylation > protein serine/threonine phosphatase superfamily > PPP Fe-Zn-dependent phosphatase families > PP4-class phosphatase complex > regulatory component PP4R3 (2)

Protein modification > phosphorylation > protein serine/threonine phosphatase superfamily > PPP Fe-Zn-dependent phosphatase families > PP4-class phosphatase complex > catalytic component PP4c (1):
- OsKitaake09g035800

Protein modification > phosphorylation > protein serine/threonine phosphatase superfamily > PPP Fe-Zn-dependent phosphatase families > PP4-class phosphatase complex > regulatory component PP4R2L (1):
OsKitaake06g126300

Protein modification > phosphorylation > protein serine/threonine phosphatase superfamily > PPP Fe-Zn-dependent phosphatase families > PP4-class phosphatase complex > regulatory component PP4R3 (2):
OsKitaake01g156600 OsKitaake05g043500
